Organism: Mollisia scopiformis. Proteins placed by automatic annotation (unreviewed entries).

Sub-pathway: L-alanine and anthranilate from L-kynurenine
Step 1 of 1: kynureninase (EC 3.7.1.3). Genes: BNA5 (LY89DRAFT_574578, A0A194XSA8)
  L-kynurenine + H2O = anthranilate + L-alanine + H(+) [RHEA:16813]
  3-hydroxy-L-kynurenine + H2O = 3-hydroxyanthranilate + L-alanine + H(+) [RHEA:25143]
Step 1 of 1: kynureninase (EC 3.7.1.3). Genes: BNA5 (LY89DRAFT_580496, A0A194XIR1)
  3-hydroxy-L-kynurenine + H2O = 3-hydroxyanthranilate + L-alanine + H(+) [RHEA:25143]
  L-kynurenine + H2O = anthranilate + L-alanine + H(+) [RHEA:16813]

Pathway: L-kynurenine degradation (amino-acid degradation) in Mollisia scopiformis.
